# Specc1
Organism: Rattus norvegicus (translated from human by orthology)
Evidence: text mining, prediction, high-throughput screens or automatic expansion of pathway diagrams; not curated as such by hand
Identifier: A0A0G2K5D7

Text-mined or predicted regulation:
- E2f4 regulates transcription of Specc1 [HTRIdb, PAZAR, DoRothEA confidence D; PMID 17531812]
- Transcription factors without a cited paper, each regulates transcription of Specc1: A0A8I5ZJF5, A0A8I6AEB9, A6IHA5, Atf7, Bmal1, Cebpb, Fli1, Gata1, Nrf1, Pknox1, Pou2f1, Six5, Znf143 [ReMap, DoRothEA confidence D]; A0A8I5ZMQ8, Egr1, Ets1, Foxa1, Gata2, Gata3, Hnf4a, Runx1, Tal1, Tfap2c [PAZAR, DoRothEA confidence D]; Esr1 [HOCOMOCO, PAZAR, DoRothEA confidence C]